Carbohydrate-active enzymes of one genome, by CAZy family (locus or protein name [GenBank protein]).
Glycoside Hydrolases (GH) in 9 proteins; GlycosylTransferases (GT) in 8 proteins; Carbohydrate Esterases (CE) in 1 proteins; Carbohydrate-Binding Modules (CBM) in 3 proteins

GH3 (2): ACTWKW_00864 (BglX) [CAP3192683.1]; ACTWKW_00243 (BglX) [CAP3158874.1]
GH23 (1): ACTWKW_00609 (MltE) [CAP3177800.1]
GH63 (1): ACTWKW_00492 (TreA) [CAP3170521.1]
GH77 (1): ACTWKW_00705 [CAP3183018.1]
GH170 (1): ACTWKW_01183 [CAP3212768.1]
GHnc (3): ACTWKW_00125 (RlpA) [CAP3153636.1]; ACTWKW_00340 [CAP3163794.1]; ACTWKW_00151 (MltG) [CAP3154619.1]
GT2 (2): ACTWKW_00295 (WcaA) [CAP3161425.1]; ACTWKW_00677 (LapB) [CAP3181390.1]
GT4 (1): ACTWKW_00416 (RfaB) [CAP3167287.1]
GT28 (1): ACTWKW_00093 (MurG) [CAP3152883.1]
GT51 (1): ACTWKW_00128 (MrcA) [CAP3153746.1]
GT119 (2): ACTWKW_00566 (FtsW) [CAP3174772.1]; ACTWKW_00141 (RodA) [CAP3154212.1]
GTnc (1): ACTWKW_00196 [CAP3156551.1]
CE9 (1): ACTWKW_00720 (NagA) [CAP3183959.1]
CBM50 (1): ACTWKW_00098 (NlpD) [CAP3153034.1]
CBM50+CBM50 (1): ACTWKW_00606 (LysM) [CAP3177653.1]
CBM50+CBM50+CBM50+CBM50+CBM50 (1): ACTWKW_00237 (LysM) [CAP3158336.1]

The entry described above is Borreliella burgdorferi BL515.